# histiocytosis

Organism: Mus musculus
Source: Rat Genome Database disease ontology annotations
Evidence codes: ISO sequence orthology

A lymphatic system disease that is characterized by an excessive number of histiocytes.

Genes annotated directly (4):
- Dars2 (aspartyl-tRNA synthetase 2 (mitochondrial)): ISO from ClinVar PMID:17384640
- Phip (pleckstrin homology domain interacting protein): ISO from ClinVar PMID:25741868
- Slc29a3 (solute carrier family 29 (nucleoside transporters), member 3): ISO from CTD PMID:22238637
- Vwf (Von Willebrand factor): ISO from ClinVar PMID:20492463

Further genes annotated to more specific terms (34):
- Unc13d (unc-13 homolog D)
- Elp1 (elongator complex protein 1)
- Il33 (interleukin 33)
- Il1rl1 (interleukin 1 receptor-like 1)
- Cd163 (CD163 antigen)
- Stx11 (syntaxin 11)
- Rag1 (recombination activating 1)
- Jak2 (Janus kinase 2)
- Ranbp2 (RAN binding protein 2)
- Lipa (lipase A, lysosomal acid type)
- Abl1 (Abl proto-oncogene 1, non-receptor tyrosine kinase)
- Mlph (melanophilin)
- Il18 (interleukin 18)
- Npc2 (NPC intracellular cholesterol transporter 2)
- Apoe (apolipoprotein E)
- Col5a2 (collagen, type V, alpha 2)
- Dclre1c (DNA cross-link repair 1C)
- Rag2 (recombination activating gene 2)
- Stxbp2 (syntaxin binding protein 2)
- Abcb7 (ATP-binding cassette, sub-family B member 7)
- Havcr2 (hepatitis A virus cellular receptor 2)
- Prf1 (perforin 1 (pore forming protein))
- Ido1 (indoleamine 2,3-dioxygenase 1)
- Nras (Nras proto-oncogene, GTPase)
- Smpd1 (sphingomyelin phosphodiesterase 1, acid lysosomal)
- Braf (B-Raf proto-oncogene, serine/threonine kinase)
- Rab27a (RAB27A, member RAS oncogene family)
- Npc1 (NPC intracellular cholesterol transporter 1)
- Cdc42 (cell division cycle 42)
- Myo5a (myosin VA)
- Stat3 (signal transducer and activator of transcription 3)
- Rc3h1 (RING CCCH (C3H) domains 1)
- Itpr1 (inositol 1,4,5-trisphosphate receptor 1)
- Rcbtb2 (regulator of chromosome condensation (RCC1) and BTB (POZ) domain containing protein 2)

Identifier: DOID:3405
Synonyms: chronic histiocytosis X; Hand Schuller Christian disease; histiocytoses
Parent terms: is a lymphatic system disease
Child terms with annotated genes: malignant histiocytic disease (5); Langerhans-cell histiocytosis (1); non-Langerhans-cell histiocytosis (30)
